Arginine and proline metabolism - Radiobacillus kanasensis
KEGG pathway rax00330
Organism: Radiobacillus kanasensis (Prokaryotes > Bacteria > Bacilli > Radiobacillus)
Projected from a reference pathway through KEGG orthologs, so not all of it need apply to this organism.
Class: Metabolism > Amino acid metabolism

Polyamine biosynthesis, arginine => agmatine => putrescine => spermidine (module M00133, complete in this genome)
1. L-Arginine => Agmatine. L-Arginine <=> Agmatine + CO2 (R00566, EC 4.1.1.19). Catalysed by arginine decarboxylase: KO561_08130.
2. Agmatine => Putrescine. Agmatine + H2O <=> Putrescine + Urea (R01157, EC 3.5.3.11). Catalysed by agmatinase: speB (KO561_17605).
3. New starting compound: S-Adenosyl-L-methionine => S-Adenosylmethioninamine. S-Adenosyl-L-methionine + H+ <=> S-Adenosylmethioninamine + CO2 (R00178, EC 4.1.1.50). Catalysed by S-adenosylmethionine decarboxylase: speD (KO561_12380).
4. S-Adenosylmethioninamine + Putrescine => Spermidine. S-Adenosylmethioninamine + Putrescine <=> 5'-Methylthioadenosine + Spermidine (R01920, EC 2.5.1.16). Catalysed by spermidine synthase: speE (KO561_17610), KO561_12515.

Proline metabolism (module M00972, complete in this genome)
1. L-Ornithine <=> L-Glutamate 5-semialdehyde. L-Ornithine + 2-Oxoglutarate <=> L-Glutamate 5-semialdehyde + L-Glutamate (R00667, EC 2.6.1.13). Catalysed by ornithine--oxo-acid transaminase: KO561_06205.
2. L-Glutamate 5-semialdehyde <=> (S)-1-Pyrroline-5-carboxylate. L-Glutamate 5-semialdehyde <=> (S)-1-Pyrroline-5-carboxylate + H2O (R03314). Non-enzymatic.
3. (S)-1-Pyrroline-5-carboxylate <=> L-Proline. L-Proline + NAD+ <=> (S)-1-Pyrroline-5-carboxylate + NADH + H+ (R01248, EC 1.5.1.2). Catalysed by pyrroline-5-carboxylate reductase: proC (KO561_00095), proC (KO561_01715). Alternatively: L-Proline + NADP+ <=> (S)-1-Pyrroline-5-carboxylate + NADPH + H+ (R01251, EC 1.5.1.2). Catalysed by pyrroline-5-carboxylate reductase: proC.
4. L-Proline => (S)-1-Pyrroline-5-carboxylate. L-Proline + Quinone <=> (S)-1-Pyrroline-5-carboxylate + Hydroquinone (R01253, EC 1.5.5.2). Catalysed by proline dehydrogenase: KO561_13745.

Proline biosynthesis, glutamate => proline (module M00015, complete in this genome)
1. L-Glutamate => L-Glutamyl 5-phosphate. ATP + L-Glutamate <=> ADP + L-Glutamyl 5-phosphate (R00239, EC 2.7.2.11). Catalysed by glutamate 5-kinase: proB (KO561_09685).
2. L-Glutamyl 5-phosphate => L-Glutamate 5-semialdehyde. L-Glutamate 5-semialdehyde + Orthophosphate + NADP+ <=> L-Glutamyl 5-phosphate + NADPH + H+ (R03313, EC 1.2.1.41). Catalysed by glutamate-5-semialdehyde dehydrogenase: KO561_09690.
3. L-Glutamate 5-semialdehyde <=> (S)-1-Pyrroline-5-carboxylate. L-Glutamate 5-semialdehyde <=> (S)-1-Pyrroline-5-carboxylate + H2O (R03314). Non-enzymatic.
4. (S)-1-Pyrroline-5-carboxylate <=> L-Proline. Reaction R01251 (proC), as in step 3 of module M00972.

Further reactions
N4-Acetylaminobutanal => 4-Acetamidobutanoate. N4-Acetylaminobutanal + NAD+ + H2O <=> 4-Acetamidobutanoate + NADH + H+ (R05050, EC 1.2.1.3). Catalysed by aldehyde dehydrogenase (NAD+): KO561_03210.
L-Glutamate 5-semialdehyde => L-Glutamate. L-Glutamate 5-semialdehyde + NADP+ + H2O <=> L-Glutamate + NADPH + H+ (R13148, EC 1.2.1.88). Catalysed by 1-pyrroline-5-carboxylate dehydrogenase: pruA (KO561_04850).
L-Arginine => L-Ornithine. L-Arginine + H2O <=> L-Ornithine + Urea (R00551, EC 3.5.3.1). Catalysed by arginase: rocF (KO561_00755).
4-Guanidinobutanamide => 4-Guanidinobutanoate. 4-Guanidinobutanamide + H2O <=> 4-Guanidinobutanoate + Ammonia (R03180, EC 3.5.1.4). Catalysed by amidase: KO561_15850, KO561_18630.
4-Aminobutyraldehyde => 4-Aminobutanoate. 4-Aminobutyraldehyde + NADP+ + H2O <=> 4-Aminobutanoate + NADPH + H+ (R01986, EC 1.2.1.3). Catalysed by aldehyde dehydrogenase (NAD+): KO561_03210.
4-Aminobutyraldehyde => 4-Aminobutanoate. 4-Aminobutyraldehyde + NAD+ + H2O <=> 4-Aminobutanoate + NADH + H+ (R02549, EC 1.2.1.3). Catalysed by aldehyde dehydrogenase (NAD+): KO561_03210.
Carboxyspermidine => Spermidine. Carboxyspermidine <=> Spermidine + CO2 (R09081, EC 4.1.1.96). Catalysed by carboxynorspermidine decarboxylase: nspC (KO561_19460).
N1-[(S)-3-amino-3-carboxypropyl]agmatine => N1-(3-Aminopropyl)agmatine. N1-[(S)-3-amino-3-carboxypropyl]agmatine <=> N1-(3-Aminopropyl)agmatine + CO2 (R13284, EC 4.1.1.127). Catalysed by carboxyaminopropylagmatine decarboxylase: nspC.
L-Glutamate 5-semialdehyde => L-Glutamate. L-Glutamate 5-semialdehyde + NAD+ + H2O <=> L-Glutamate + NADH + H+ (R00245, EC 1.2.1.88). Catalysed by 1-pyrroline-5-carboxylate dehydrogenase: pruA.
(S)-1-Pyrroline-5-carboxylate => L-Glutamate. (S)-1-Pyrroline-5-carboxylate + NAD+ + 2 H2O <=> L-Glutamate + NADH + H+ (R00707, EC 1.2.1.88). Catalysed by 1-pyrroline-5-carboxylate dehydrogenase: pruA.
L-1-Pyrroline-3-hydroxy-5-carboxylate => Hydroxyproline. Hydroxyproline + NAD+ <=> L-1-Pyrroline-3-hydroxy-5-carboxylate + NADH + H+ (R03291, EC 1.5.1.2). Catalysed by pyrroline-5-carboxylate reductase: proC.
L-1-Pyrroline-3-hydroxy-5-carboxylate => Hydroxyproline. Hydroxyproline + NADP+ <=> L-1-Pyrroline-3-hydroxy-5-carboxylate + NADPH + H+ (R03293, EC 1.5.1.2). Catalysed by pyrroline-5-carboxylate reductase: proC.
L-4-Hydroxyglutamate semialdehyde => L-erythro-4-Hydroxyglutamate. L-erythro-4-Hydroxyglutamate + NADH + H+ <=> L-4-Hydroxyglutamate semialdehyde + NAD+ + H2O (R05051, EC 1.2.1.88). Catalysed by 1-pyrroline-5-carboxylate dehydrogenase: pruA.
L-erythro-4-Hydroxyglutamate => (4R)-4-Hydroxy-2-oxoglutarate. L-erythro-4-Hydroxyglutamate + 2-Oxoglutarate <=> (4R)-4-Hydroxy-2-oxoglutarate + L-Glutamate (R05052, EC 2.6.1.1). Catalysed by aspartate aminotransferase: KO561_10185.
L-erythro-4-Hydroxyglutamate => (4R)-4-Hydroxy-2-oxoglutarate. D-Aspartate + (4R)-4-Hydroxy-2-oxoglutarate <=> Oxaloacetate + L-erythro-4-Hydroxyglutamate (R05053, EC 2.6.1.21). Catalysed by D-alanine transaminase: dat (KO561_05025).
L-1-Pyrroline-3-hydroxy-5-carboxylate => L-erythro-4-Hydroxyglutamate. L-1-Pyrroline-3-hydroxy-5-carboxylate + NAD+ + 2 H2O <=> L-erythro-4-Hydroxyglutamate + NADH + H+ (R04444, EC 1.2.1.88). Catalysed by 1-pyrroline-5-carboxylate dehydrogenase: pruA.
L-1-Pyrroline-3-hydroxy-5-carboxylate => L-erythro-4-Hydroxyglutamate. L-1-Pyrroline-3-hydroxy-5-carboxylate + NADP+ + 2 H2O <=> L-erythro-4-Hydroxyglutamate + NADPH + H+ (R04445, EC 1.2.1.88). Catalysed by 1-pyrroline-5-carboxylate dehydrogenase: pruA.
L-Proline <=> D-Proline (R01255, EC 5.1.1.4). Catalysed by proline racemase: KO561_16730.
Peptide => L-Proline. Peptide + H2O <=> L-Proline + Peptide (R00135, EC 3.4.11.5). Catalysed by proline iminopeptidase: KO561_09770, KO561_14525.
Carboxynorspermidine => Norspermidine. Carboxynorspermidine <=> Norspermidine + CO2 (R09082, EC 4.1.1.96). Catalysed by carboxynorspermidine decarboxylase: nspC.

Modules complete in this genome
Polyamine biosynthesis, arginine => agmatine => putrescine => spermidine (M00133)
Proline biosynthesis, glutamate => proline (M00015)
Proline degradation, proline => glutamate (M00970)
Proline metabolism (M00972)
